Tetrahydrofolate interconversion in Streptococcus henryi

Class: One-carbon metabolism. Proteins placed by automatic annotation (unreviewed entries).

Member: glycine hydroxymethyltransferase (EC 2.1.2.1). Genes: glyA (SAMN02910293_02319, A0A1G6DN88)
  (6R)-5,10-methylene-5,6,7,8-tetrahydrofolate + glycine + H2O = (6S)-5,6,7,8-tetrahydrofolate + L-serine [RHEA:15481]
Member: formate--tetrahydrofolate ligase (EC 6.3.4.3). Genes: fhs (SAMN02910293_01537, A0A1G6CD32)
  (6S)-5,6,7,8-tetrahydrofolate + formate + ATP = (6R)-10-formyltetrahydrofolate + ADP + phosphate [RHEA:20221]
Member: methenyltetrahydrofolate cyclohydrolase (EC 3.5.4.9); methylenetetrahydrofolate dehydrogenase (NADP(+)) (EC 1.5.1.5). Genes: folD (SAMN02910293_00988, A0A1G6BEV6)
  (6R)-5,10-methenyltetrahydrofolate + H2O = (6R)-10-formyltetrahydrofolate + H(+) [RHEA:23700]
  (6R)-5,10-methylene-5,6,7,8-tetrahydrofolate + NADP(+) = (6R)-5,10-methenyltetrahydrofolate + NADPH [RHEA:22812]
Other members. Genes: SAMN02910293_02255 (A0A1G6DJH9)
